MapMan bin: Cytoskeleton organisation > actin and tubulin folding > Prefoldin co-chaperone complex > component PFD2
Species: Asparagus officinalis
Database: MapMan bin assignment (PLAZA 5.0)
Identifier: 20.3.2.2
Parent bin: Cytoskeleton organisation > actin and tubulin folding > Prefoldin co-chaperone complex

Genes assigned to this bin (1):
- evm.TU.AsparagusV1_04.1692.V1.1
